Organism: Rattus norvegicus (translated from human by orthology)
Evidence: text mining, prediction, high-throughput screens or automatic expansion of pathway diagrams; not curated as such by hand

Text-mined or predicted regulation:
- Transcription factors without a cited paper, each regulates transcription of [this gene product]: A0A8I5ZMQ8, A6IHU9, E2f4, Fos, Gata2 [PAZAR, DoRothEA confidence D]; A0A8I5ZPH2, Snapc4 [ReMap, DoRothEA confidence D]

Target: Tubgcp4
Identifier: A0A8I6GK03